Organism: Gossypium hirsutum
Source: MapMan bin assignment (PLAZA 5.0)

Genes assigned to this bin (2):
- Gohir.A05G251400
- Gohir.D05G252400

MapMan bin: Vesicle trafficking > post-Golgi trafficking > vesicle tethering > GARP/EARP complexes > component VPS52/POK
Identifier: 22.3.4.8.2
Parent bin: Vesicle trafficking > post-Golgi trafficking > vesicle tethering > GARP/EARP complexes
